A KEGG organism pathway
Organism: Sitophilus oryzae (rice weevil) (Eukaryotes > Animals > Insects > Coleoptera)
Derived from the reference map by orthology, which does not show that the pathway is active here.

Reactions
  1-(1-Alkenyl)-sn-glycero-3-phosphocholine => sn-Glycero-3-phosphocholine. 1-(1-Alkenyl)-sn-glycero-3-phosphocholine + H2O <=> Aldehyde + sn-Glycero-3-phosphocholine (R02745, EC 3.3.2.2). Catalysed by alkenylglycerophosphocholine hydrolase: 115881964.
  sn-Glycero-3-phosphoethanolamine => 1-(1-Alkenyl)-sn-glycero-3-phosphoethanolamine. 1-(1-Alkenyl)-sn-glycero-3-phosphoethanolamine + H2O <=> Aldehyde + sn-Glycero-3-phosphoethanolamine (R03415, EC 3.3.2.2). Catalysed by alkenylglycerophosphocholine hydrolase: 115881964.
  O-1-Alk-1-enyl-2-acyl-sn-glycero-3-phosphoethanolamine => 1-(1-Alkenyl)-sn-glycero-3-phosphoethanolamine. O-1-Alk-1-enyl-2-acyl-sn-glycero-3-phosphoethanolamine + H2O <=> 1-(1-Alkenyl)-sn-glycero-3-phosphoethanolamine + Carboxylate (R07379, EC 3.1.1.4). Catalysed by secretory phospholipase A2: 115875606, 115882030, 115883125, 115885038, 115886214; calcium-independent phospholipase A2: iPLA2-VIA (115880313).
  O-1-Alk-1-enyl-2-acyl-sn-glycero-3-phosphoethanolamine <=> 1-Alkenyl-2-acylglycerol. O-1-Alk-1-enyl-2-acyl-sn-glycero-3-phosphoethanolamine + CMP <=> 1-Alkenyl-2-acylglycerol + CDP-ethanolamine (R07384, EC 2.7.8.1). Catalysed by ethanolaminephosphotransferase: bbc (115874625), 115877923.
  O-1-Alk-1-enyl-2-acyl-sn-glycero-3-phosphoethanolamine => 2-Acyl-1-(1-alkenyl)-sn-glycero-3-phosphate. O-1-Alk-1-enyl-2-acyl-sn-glycero-3-phosphoethanolamine + H2O <=> 2-Acyl-1-(1-alkenyl)-sn-glycero-3-phosphate + Ethanolamine (R07385, EC 3.1.4.4). Catalysed by phospholipase D1/2: 115875815; phospholipase D3/4: 115878001.
  2-Acetyl-1-alkyl-sn-glycero-3-phosphocholine => 1-Organyl-2-lyso-sn-glycero-3-phosphocholine. 2-Acetyl-1-alkyl-sn-glycero-3-phosphocholine + H2O <=> 1-Organyl-2-lyso-sn-glycero-3-phosphocholine + Acetate (R04452, EC 3.1.1.47). Catalysed by platelet-activating factor acetylhydrolase: 115875146, 115880990; platelet-activating factor acetylhydrolase IB subunit alpha: Lis-1 (115874334); platelet-activating factor acetylhydrolase IB subunit beta/gamma: 115886301, 115888669.
  1-Organyl-2-lyso-sn-glycero-3-phosphocholine => 2-Acetyl-1-alkyl-sn-glycero-3-phosphocholine. Acetyl-CoA + 1-Organyl-2-lyso-sn-glycero-3-phosphocholine <=> CoA + 2-Acetyl-1-alkyl-sn-glycero-3-phosphocholine (R03437, EC 2.3.1.67). Catalysed by lysophosphatidylcholine acyltransferase / lyso-PAF acetyltransferase: 115877824.
  1-Organyl-2-lyso-sn-glycero-3-phosphocholine => 1-Radyl-2-acyl-sn-glycero-3-phosphocholine. Acyl-CoA + 1-Organyl-2-lyso-sn-glycero-3-phosphocholine <=> CoA + 1-Radyl-2-acyl-sn-glycero-3-phosphocholine (R03438, EC 2.3.1.23). Catalysed by lysophosphatidylcholine acyltransferase / lyso-PAF acetyltransferase: 115877824.
  1-Radyl-2-acyl-sn-glycero-3-phosphocholine => 1-Organyl-2-lyso-sn-glycero-3-phosphocholine. 1-Radyl-2-acyl-sn-glycero-3-phosphocholine + H2O <=> 1-Organyl-2-lyso-sn-glycero-3-phosphocholine + Carboxylate (R07387, EC 3.1.1.4). Catalysed by secretory phospholipase A2: 115875606, 115882030, 115883125, 115885038, 115886214; calcium-independent phospholipase A2: iPLA2-VIA.
  2-Acyl-1-alkyl-sn-glycero-3-phosphate => 1-Alkyl-2-acylglycerol. 2-Acyl-1-alkyl-sn-glycero-3-phosphate + H2O <=> 1-Alkyl-2-acylglycerol + Orthophosphate (R04162, EC 3.1.3.4). Catalysed by phospholipid phosphatase: 115874806, 115874808, 115890616.
  1-Alkyl-2-acylglycerol => 1-Alkyl-2-acylglycerophosphoethanolamine. CDP-ethanolamine + 1-Alkyl-2-acylglycerol <=> CMP + 1-Alkyl-2-acylglycerophosphoethanolamine (R06364, EC 2.7.8.1). Catalysed by ethanolaminephosphotransferase: bbc, 115877923.
  1-Alkyl-2-acylglycerophosphoethanolamine => O-1-Alk-1-enyl-2-acyl-sn-glycero-3-phosphoethanolamine. 1-Alkyl-2-acylglycerophosphoethanolamine + 2 Ferrocytochrome b5 + Oxygen + 2 H+ <=> O-1-Alk-1-enyl-2-acyl-sn-glycero-3-phosphoethanolamine + 2 Ferricytochrome b5 + 2 H2O (R04571, EC 1.14.19.77). Catalysed by plasmanylethanolamine desaturase: Kua (115886294).
  Acylglycerone phosphate => O-Alkylglycerone phosphate. Acylglycerone phosphate + Long-chain alcohol <=> O-Alkylglycerone phosphate + Long-chain acid anion (R04311, EC 2.5.1.26). Catalysed by alkyldihydroxyacetonephosphate synthase: 115884732, 115884733.

The pathway described above: Ether lipid metabolism - Sitophilus oryzae (rice weevil)
KEGG pathway soy00565
Class: Metabolism > Lipid metabolism
